# Vesicle trafficking > autophagosome formation

Organism: Galdieria sulphuraria
Source: MapMan bin assignment (Mercator4 X4, Ensembl Plants 39)

Vesicle trafficking > autophagosome formation > cargo recruitment (2):
- Gasu_58800 (putative carotenoid biosynthesis protein, crtK-like protein)
- Gasu_05820 (TspO and MBR like protein)

Identifier: 22.5
Parent bin: Vesicle trafficking
Child terms with annotated genes: Vesicle trafficking > autophagosome formation > cargo recruitment (2)
